Quorum sensing - Azospirillum thiophilum
KEGG pathway ati02024
Organism: Azospirillum thiophilum (Prokaryotes > Bacteria > Alphaproteobacteria > Azospirillum)
Genes are placed on KEGG's reference pathway by orthology. The organism may not use every step.
Class: Cellular Processes > Cellular community - prokaryotes

[Interactions and regulation (reference wiring, genes placed by orthology)]
  AL072_21820 [qseC] activates AL072_21825 [qseB] and AL072_18280 [kdpE] by phosphorylation.
  AL072_11455 [crp] group (AL072_11455 [crp], AL072_18060 [crp], AL072_23415 [crp], AL072_24905 [crp]) induces expression of AL072_14030 [zur].

[Genes]
  AL072_28820: AAA family ATPase [K10912]
  AL072_12165: RNA-binding protein [K03666]
  AL072_13575: anthranilate synthase [K01657; EC 4.1.3.27]
  AL072_11630: anthranilate synthase [K01658; EC 4.1.3.27]
  AL072_21365: phospho-2-dehydro-3-deoxyheptonate aldolase [K01626; EC 2.5.1.54]
  AL072_21820: histidine kinase [K07645; EC 2.7.13.3]
  AL072_21825: transcriptional regulator [K07666]
  AL072_18280: Fis family transcriptional regulator [K07667]
  AL072_15310: spermidine/putrescine ABC transporter substrate-binding protein [K02055]
  AL072_17525: ABC transporter substrate-binding protein [K02055]
  AL072_18150: ABC transporter substrate-binding protein [K02055]
  AL072_21910: ABC transporter substrate-binding protein [K02055]
  AL072_22775: spermidine/putrescine ABC transporter substrate-binding protein [K02055]
  AL072_22890: ABC transporter substrate-binding protein [K02055]
  AL072_26090: dehydrogenase [K02055]
  AL072_26455: ABC transporter substrate-binding protein [K02055]
  AL072_27350: branched-chain amino acid ABC transporter substrate-binding protein [K02055]
  AL072_15320: polyamine ABC transporter permease [K02053]
  AL072_17515: ABC transporter permease [K02053]
  AL072_18160: ABC transporter permease [K02053]
  AL072_19360: spermidine/putrescine ABC transporter permease [K02053]
  AL072_21900: ABC transporter permease [K02053]
  AL072_22755: ABC transporter permease [K02053]
  AL072_22880: ABC transporter permease [K02053]
  AL072_22885: ABC transporter permease [K02053]
  AL072_26100: ABC transporter permease [K02053]
  AL072_26470: ABC transporter permease [K02053]
  AL072_27335: ABC transporter permease [K02053]
  AL072_15315: polyamine ABC transporter substrate-binding protein [K02054]
  AL072_17520: ABC transporter permease [K02054]
  AL072_18155: ABC transporter permease [K02054]
  AL072_19365: ABC transporter permease [K02054]
  AL072_22750: ABC transporter permease [K02054]
  AL072_26465: ABC transporter permease [K02054]
  AL072_27340: ABC transporter permease [K02054]
  AL072_15305: spermidine/putrescine ABC transporter ATP-binding protein [K02052]
  AL072_17530: spermidine/putrescine ABC transporter ATPase [K02052]
  AL072_18145: spermidine/putrescine ABC transporter ATPase [K02052]
  AL072_21905: ABC transporter [K02052]
  AL072_22745: spermidine/putrescine ABC transporter ATPase [K02052]
  AL072_22875: ABC transporter ATP-binding protein [K02052]
  AL072_26095: spermidine/putrescine ABC transporter ATP-binding protein [K02052]
  AL072_26460: spermidine/putrescine ABC transporter ATP-binding protein [K02052]
  AL072_27345: ABC transporter ATP-binding protein [K02052]
  AL072_01600: ABC transporter substrate-binding protein [K01999]
  AL072_06630: ABC transporter substrate-binding protein [K01999]
  AL072_08445: ABC transporter permease [K01999]
  AL072_11725: ABC transporter permease [K01999]
  AL072_14555: branched-chain amino acid ABC transporter substrate-binding protein [K01999]
  AL072_15660: ABC transporter [K01999]
  AL072_16275: ABC transporter permease [K01999]
  AL072_16365: ABC transporter permease [K01999]
  AL072_16525: ABC transporter permease [K01999]
  AL072_17980: ABC transporter substrate-binding protein [K01999]
  AL072_18760: ABC transporter permease [K01999]
  AL072_20575: branched-chain amino acid ABC transporter [K01999]
  AL072_21165: ABC transporter permease [K01999]
  AL072_21220: hypothetical protein [K01999]
  AL072_21605: ABC transporter permease [K01999]
  AL072_21625: hypothetical protein [K01999]
  AL072_21660: ABC transporter permease [K01999]
  AL072_21980: hypothetical protein [K01999]
  AL072_22135: ABC transporter substrate-binding protein [K01999]
  AL072_22390: ABC transporter permease [K01999]
  AL072_22460: ABC transporter permease [K01999]
  AL072_23800: amino acid-binding protein [K01999]
  AL072_24040: ABC transporter substrate-binding protein [K01999]
  AL072_24295: ABC transporter substrate-binding protein [K01999]
  AL072_25295: ABC transporter permease [K01999]
  AL072_26415: hypothetical protein [K01999]
  AL072_26670: ABC transporter permease [K01999]
  AL072_26820: ABC transporter permease [K01999]
  AL072_27470: ABC transporter permease [K01999]
  AL072_27710: hypothetical protein [K01999]
  AL072_27985: hypothetical protein [K01999]
  AL072_28230: branched-chain amino acid ABC transporter substrate-binding protein [K01999]
  AL072_29560: ABC transporter [K01999]
  AL072_30150: ABC transporter permease [K01999]
  AL072_30305: branched-chain amino acid ABC transporter substrate-binding protein [K01999]
  AL072_30705: branched-chain amino acid ABC transporter substrate-binding protein [K01999]
  AL072_01605: ABC transporter permease [K01997]
  AL072_06635: ABC transporter permease [K01997]
  AL072_06970: branched-chain amino acid ABC transporter permease [K01997]
  AL072_11730: ABC transporter permease [K01997]
  AL072_14550: amino acid ABC transporter permease [K01997]
  AL072_16380: ABC transporter permease [K01997]
  AL072_17975: branched-chain amino acid ABC transporter permease [K01997]
  AL072_18745: ABC transporter permease [K01997]
  AL072_19885: branched-chain amino acid ABC transporter [K01997]
  AL072_21200: ABC transporter permease [K01997]
  AL072_21620: hypothetical protein [K01997]
  AL072_21950: hypothetical protein [K01997]
  AL072_22140: ABC transporter permease [K01997]
  AL072_22410: ABC transporter permease [K01997]
  AL072_23805: ABC transporter permease [K01997]
  AL072_24300: ABC transporter permease [K01997]
  AL072_24620: branched-chain amino acid transporter permease subunit LivH [K01997]
  AL072_25290: ABC transporter permease [K01997]
  AL072_26420: branched-chain amino acid transporter permease subunit LivH [K01997]
  AL072_27715: hypothetical protein [K01997]
  AL072_28240: ABC transporter permease [K01997]
  AL072_29585: branched-chain amino acid transporter permease subunit LivH [K01997]
  AL072_30300: ABC transporter permease [K01997]
  AL072_30700: branched-chain amino acid ABC transporter permease [K01997]
  AL072_06640: branched-chain amino acid ABC transporter permease [K01998]
  AL072_11735: ABC transporter permease [K01998]
  AL072_14545: amino acid ABC transporter permease [K01998]
  AL072_16385: ABC transporter permease [K01998]
  AL072_17970: ABC transporter permease [K01998]
  AL072_18740: ABC transporter permease [K01998]
  AL072_19890: branched-chain amino acid ABC transporter [K01998]
  AL072_21205: hypothetical protein [K01998]
  AL072_21650: hypothetical protein [K01998]
  AL072_21955: hypothetical protein [K01998]
  AL072_22145: ABC transporter ATP-binding protein [K01995]
  AL072_22415: ABC transporter permease [K01998]
  AL072_23810: branched-chain amino acid ABC transporter permease [K01998]
  AL072_24305: ABC transporter permease [K01998]
  AL072_25285: ABC transporter permease [K01998]
  AL072_26425: ABC transporter permease [K01998]
  AL072_27720: hypothetical protein [K01998]
  AL072_28235: ABC transporter permease [K01998]
  AL072_29580: ABC transporter permease [K01998]
  AL072_30295: hypothetical protein [K01995]
  AL072_30695: branched-chain amino acid ABC transporter permease [K01998]
  AL072_01610: ABC transporter [K01995]
  livG (AL072_06645): leucine/isoleucine/valine transporter ATP-binding subunit [K01995]
  AL072_14540: ABC transporter [K01995]
  AL072_16370: amino acid ABC transporter ATP-binding protein [K01995]
  AL072_17965: branched-chain amino acid ABC transporter ATP-binding protein [K01995]
  AL072_18755: amino acid ABC transporter ATP-binding protein [K01995]
  AL072_19895: ABC transporter [K01995]
  AL072_21210: ABC transporter [K01995]
  AL072_21645: hypothetical protein [K01995]
  AL072_21960: hypothetical protein [K01995]
  AL072_22400: amino acid ABC transporter ATP-binding protein [K01995]
  AL072_23815: hemolysin III [K01995]
  AL072_24310: ABC transporter [K01995]
  AL072_24610: branched-chain amino acid ABC transporter ATP-binding protein [K01995]
  AL072_25305: amino acid ABC transporter ATP-binding protein [K01995]
  AL072_26430: branched-chain amino acid ABC transporter ATP-binding protein [K01995]
  AL072_27725: ABC transporter [K01995]
  AL072_28250: ABC transporter [K01995]
  AL072_29575: branched-chain amino acid ABC transporter ATP-binding protein [K01995]
  AL072_30690: branched-chain amino acid ABC transporter ATPase [K01995]
  AL072_01615: ABC transporter [K01996]
  AL072_06650: ABC transporter ATP-binding protein [K01996]
  AL072_14535: hypothetical protein [K01996]
  AL072_16375: histidinol dehydrogenase [K01996]
  livF (AL072_17960): leucine/isoleucine/valine transporter ATP-binding subunit [K01996]
  AL072_18750: histidinol dehydrogenase [K01996]
  livF (AL072_19870): leucine/isoleucine/valine transporter ATP-binding subunit [K01996]
  AL072_21215: histidinol dehydrogenase [K01996]
  AL072_21640: hypothetical protein [K01996]
  AL072_21965: hypothetical protein [K01996]
  AL072_22150: branched-chain amino acid ABC transporter ATP-binding protein [K01996]
  AL072_22405: histidinol dehydrogenase [K01996]
  AL072_23820: branched-chain amino acid ABC transporter [K01996]
  AL072_24315: ABC transporter [K01996]
  AL072_24605: ABC transporter ATP-binding protein [K01996]
  AL072_25300: histidinol dehydrogenase [K01996]
  AL072_26435: ABC transporter ATP-binding protein [K01996]
  livF (AL072_27730): leucine/isoleucine/valine transporter ATP-binding subunit [K01996]
  AL072_28225: branched-chain amino acid ABC transporter ATP-binding protein [K01996]
  AL072_29570: ABC transporter ATP-binding protein [K01996]
  AL072_30290: metal-dependent hydrolase [K01996]
  AL072_30685: amino acid ABC transporter ATPase [K01996]
  AL072_19220: hypothetical protein [K20276]
  AL072_06225: AMP-dependent synthetase [K01897; EC 6.2.1.3]
  AL072_13390: AMP-dependent synthetase [K01897; EC 6.2.1.3]
  AL072_28245: AMP-dependent synthetase [K01897; EC 6.2.1.3]
  AL072_24135: transcriptional regulator [K13815]
  AL072_11455: Crp/Fnr family transcriptional regulator [K10914]
  AL072_18060: hypothetical protein [K10914]
  AL072_23415: Crp/Fnr family transcriptional regulator [K10914]
  AL072_24905: cyclic nucleotide-binding protein [K10914]
  AL072_14030: Fur family transcriptional regulator [K09823]
  AL072_03140: GTP cyclohydrolase [K01497; EC 3.5.4.25]
  AL072_22230: hypothetical protein [K01497; EC 3.5.4.25]
  AL072_09360: 5-amino-6-(5-phosphoribosylamino)uracil reductase [K11752; EC 3.5.4.26, 1.1.1.193]
  AL072_25415: RND transporter [K18306]
  AL072_25420: acriflavine resistance protein B [K18307]
  AL072_26160: hypothetical protein [K18139]
  AL072_25130: peptide ABC transporter permease [K15581]
  AL072_25125: peptide ABC transporter permease [K15582]
  AL072_25120: ABC transporter [K10823]
  AL072_03505: peptide ABC transporter substrate-binding protein [K02035]
  AL072_05195: ABC transporter substrate-binding protein [K02035]
  AL072_06960: ABC transporter substrate-binding protein [K02035]
  AL072_15195: peptide ABC transporter substrate-binding protein [K02035]
  AL072_17795: ABC transporter substrate-binding protein [K02035]
  AL072_17875: peptide ABC transporter [K02035]
  AL072_18545: ABC transporter substrate-binding protein [K02035]
  AL072_19065: ABC transporter substrate-binding protein [K02035]
  AL072_21260: hypothetical protein [K02035]
  AL072_21760: peptide ABC transporter substrate-binding protein [K02035]
  AL072_23090: peptide ABC transporter substrate-binding protein [K02035]
  AL072_05200: peptide ABC transporter [K02033]
  AL072_05810: peptide ABC transporter permease [K02033]
  AL072_15190: ABC transporter permease [K02033]
  AL072_17800: ABC transporter permease [K02033]
  AL072_17880: peptide ABC transporter [K02033]
  AL072_18550: peptide ABC transporter permease [K02033]
  AL072_19060: ABC transporter permease [K02033]
  AL072_21265: ABC transporter [K02033]
  AL072_23095: ABC transporter permease [K02033]
  AL072_05205: peptide ABC transporter permease [K02034]
  AL072_05805: D-ala-D-ala transporter subunit [K02034]
  AL072_15185: ABC transporter permease [K02034]
  AL072_17805: peptide ABC transporter permease [K02034]
  AL072_17885: peptide ABC transporter permease [K02034]
  AL072_18555: peptide ABC transporter permease [K02034]
  AL072_19055: ABC transporter permease [K02034]
  AL072_21270: peptide ABC transporter permease [K02034]
  AL072_23100: peptide ABC transporter permease [K02034]
  AL072_05800: peptide ABC transporter ATP-binding protein [K02031]
  AL072_15180: microcin ABC transporter ATP-binding protein [K02031]
  AL072_17810: peptide ABC transporter substrate-binding protein [K02031]
  dppD (AL072_17905): peptide ABC transporter ATP-binding protein [K02031]
  AL072_18560: methionine ABC transporter ATP-binding protein [K02031]
  AL072_19050: peptide ABC transporter ATP-binding protein [K02031]
  AL072_21275: hypothetical protein [K02031]
  AL072_23085: ABC transporter ATP-binding protein [K02031]
  AL072_05795: ABC transporter [K02032]
  AL072_17815: ABC transporter ATP-binding protein [K02032]
  AL072_17910: peptide ABC transporter ATP-binding protein [K02032]
  AL072_18565: peptide ABC transporter ATPase [K02032]
  AL072_19045: peptide ABC transporter ATP-binding protein [K02032]
  AL072_01770: hypothetical protein [K03217]
  AL072_11935: preprotein translocase subunit SecD [K12257]
  AL072_01540: preprotein translocase subunit SecE [K03073]
  AL072_12885: preprotein translocase subunit SecG [K03075]
  AL072_01375: preprotein translocase subunit SecY [K03076]
  AL072_11930: preprotein translocase subunit YajC [K03210]
  AL072_02260: preprotein translocase subunit SecA [K03070; EC 7.4.2.8]
  AL072_00440: cell division protein FtsY [K03110]
  AL072_04575: preprotein translocase subunit SecB [K03071]
  AL072_01810: RNA-binding protein [K03106; EC 3.6.5.4]
